CTP biosynthesis via de novo pathway in Plasmodium vivax Sal-1

Class: Pyrimidine metabolism. Proteins placed by automatic annotation (unreviewed entries).

Sub-pathway: CTP from UDP
Step 2 of 2: CTP synthase (glutamine hydrolyzing) (EC 6.3.4.2). Genes: PVX_085940 (A5K1C7)
  UTP + L-glutamine + ATP + H2O = CTP + L-glutamate + ADP + phosphate + 2 H(+) [RHEA:26426]
